Organism: Chlorocebus sabaeus. Proteins placed by automatic annotation (unreviewed entries).

Sub-pathway: xanthine from guanine
Step 1 of 1: guanine deaminase (EC 3.5.4.3). Genes: ENSCSAG00000008276.1 (A0A0D9R7E4)
  guanine + H2O + H(+) = xanthine + NH4(+) [RHEA:14665]

Pathway: guanine degradation (purine metabolism) in Chlorocebus sabaeus.
